Organism: Arabidopsis thaliana
Source: MapMan bin assignment (PLAZA 5.0)

Genes assigned to this bin (1):
- AT1G79950 (RAD3-like DNA-binding helicase protein)

MapMan bin: Cell cycle organisation > cell cycle control > regulation > regulatory helicase (RTEL)
Identifier: 13.1.2.6
Parent bin: Cell cycle organisation > cell cycle control > regulation
